Glycine biosynthesis in Celerinatantimonas diazotrophica

Class: Amino-acid biosynthesis. Proteins placed by automatic annotation (unreviewed entries).

Sub-pathway: glycine from L-serine
Step 1 of 1: glycine hydroxymethyltransferase (EC 2.1.2.1). Genes: glyA (EV690_0836, A0A4R1K6M0)
  (6R)-5,10-methylene-5,6,7,8-tetrahydrofolate + glycine + H2O = (6S)-5,6,7,8-tetrahydrofolate + L-serine [RHEA:15481]
